D-ribose degradation in Actinotignum schaalii FB123-CNA-2

Class: Carbohydrate metabolism. Proteins placed by automatic annotation (unreviewed entries).

Sub-pathway: D-ribose 5-phosphate from beta-D-ribopyranose
Step 2 of 2: ribokinase (EC 2.7.1.15). Genes: rbsK (HMPREF9237_01653, S2W1D9), rbsK (HMPREF9237_00422, S2W5G7)
  D-ribose + ATP = D-ribose 5-phosphate + ADP + H(+) [RHEA:13697]

Not placed at a step:
Member: deoxyribokinase (EC 2.7.1.229). Genes: deoK (HMPREF9237_01173, S2WF64)
  2-deoxy-D-ribose + ATP = 2-deoxy-D-ribose 5-phosphate + ADP + H(+) [RHEA:30871]
